Isopentenyl diphosphate biosynthesis via DXP pathway in Enterococcus devriesei

Class: Isoprenoid biosynthesis. Proteins placed by automatic annotation (unreviewed entries).

Sub-pathway: isopentenyl diphosphate from 1-deoxy-D-xylulose 5-phosphate
Step 3 of 6: 4-(cytidine 5'-diphospho)-2-C-methyl-D-erythritol kinase (EC 2.7.1.148). Genes: ispE (RV00_GL001908, A0A1L8SWW8)
  4-CDP-2-C-methyl-D-erythritol + ATP = 4-CDP-2-C-methyl-D-erythritol 2-phosphate + ADP + H(+) [RHEA:18437]
